Pathway: Mismatch repair - Montipora foliosa
KEGG pathway mfoo03430
Organism: Montipora foliosa (Eukaryotes > Animals > other Eumetazoa > Cnidarians)
The steps and any description are KEGG's general ones. This genome's genes are matched to them by orthology.
Only part of this genome's gene assignments is listed here.
Class: Genetic Information Processing > Replication and repair

DNA mismatch repair (MMR) is a highly conserved biological pathway that plays a key role in maintaining genomic stability. MMR corrects DNA mismatches generated during DNA replication, thereby preventing mutations from becoming permanent in dividing cells. MMR also suppresses homologous recombination and was recently shown to play a role in DNA damage signaling. Defects in MMR are associated with genome-wide instability, predisposition to certain types of cancer including HNPCC, resistance to certain chemotherapeutic agents, and abnormalities in meiosis and sterility in mammalian systems. The Escherichia coli MMR pathway has been extensively studied and is well characterized. In E. coli, the mismatch-activated MutS-MutL-ATP complex licenses MutH to incise the nearest unmethylated GATC sequence. UvrD and an exonuclease generate a gap. This gap is filled by pol III and DNA ligase. The GATC sites are then methylated by Dam. Several human MMR proteins have been identified based on their homology to E. coli MMR proteins. These include human homologs of MutS and MutL. Although E. coli MutS and MutL proteins are homodimers, human MutS and MutL homologs are heterodimers. The role of hemimethylated dGATC sites as a signal for strand discrimination is not conserved from E. coli to human. Human MMR is presumed to be nick-directed in vivo, and is thought to discriminate daughter and template strands using a strand-specific nick.

## Genes
  137969930: DNA polymerase delta subunit 1 [K02327; EC 2.7.7.7]
  138006080: single-strand DNA-binding protein [K03111]
  137982082: DNA polymerase delta subunit 3 [K03504]
  137974894: DNA polymerase delta subunit 4 [K03505]
  138001202: proliferating cell nuclear antigen [K04802]
  137975019: replication factor A1 [K07466]
  138006730: DNA mismatch repair protein MLH1 [K08734]
  137997048: DNA mismatch repair protein MSH2 [K08735]
  137992299: DNA mismatch repair protein MSH3 [K08736]
  138004338: DNA mismatch repair protein MSH6 [K08737]
  137975830: replication factor A2 [K10739]
  137967911: replication factor A3 [K10740]
  137978602: exonuclease 1 [K10746; EC 3.1.-.-]
  137970543: DNA ligase 1 [K10747; EC 6.5.1.1, 6.5.1.6, 6.5.1.7]
  138004096: replication factor C subunit 1 [K10754]
  137983733: replication factor C subunit 4-like [K10755]
  137999066: replication factor C subunit 3-like [K10756]
  137990781: DNA mismatch repair protein PMS2 [K10858]
